Glycolysis in Turicibacter H121

Genome GCF_001543345.1 (Erysipelotrichia); 11 of 18 orthologous groups present.

- Pgi, Glucose-6-phosphate isomerase (COG0166; EC 5.3.1.9): AT726_RS02925 (WP_055244682.1, 450 aa)
  alpha-D-glucose 6-phosphate = beta-D-fructose 6-phosphate
- PfkA, 6-phosphofructokinase, ATP- or PPi-dependent (COG0205; EC 2.7.1.11;EC 2.7.1.90): AT726_RS02775 (WP_055243861.1, 319 aa)
  beta-D-fructose 6-phosphate + ATP = beta-D-fructose 1,6-bisphosphate + ADP + H(+); beta-D-fructose 6-phosphate + diphosphate = beta-D-fructose 1,6-bisphosphate + phosphate + H(+)
- RbsK, 6-phosphofructokinase, ribokinase family (COG0524; EC 2.7.1.11): AT726_RS00005 (WP_237297134.1, 315 aa), AT726_RS02015 (WP_068758914.1, 315 aa), AT726_RS05905 (WP_068759226.1, 301 aa), AT726_RS07960 (WP_068759353.1, 291 aa), AT726_RS09465 (WP_068759465.1, 322 aa), AT726_RS11700 (WP_055275467.1, 317 aa)
  beta-D-fructose 6-phosphate + ATP = beta-D-fructose 1,6-bisphosphate + ADP + H(+)
- Fba, Fructose bisphosphate aldolase, class II (COG0191; EC 4.1.2.13): AT726_RS07925 (WP_068759348.1, 287 aa)
  beta-D-fructose 1,6-bisphosphate = D-glyceraldehyde 3-phosphate + dihydroxyacetone phosphate
- TpiA, Triosephosphate isomerase (COG0149; EC 5.3.1.1): AT726_RS03175 (WP_068758986.1, 250 aa), AT726_RS06935 (WP_055243363.1, 248 aa)
  D-glyceraldehyde 3-phosphate = dihydroxyacetone phosphate
- GapA, Glyceraldehyde-3-phosphate dehydrogenase (COG0057; EC 1.2.1.12): AT726_RS06920 (WP_055243360.1, 335 aa)
  D-glyceraldehyde 3-phosphate + phosphate + NAD(+) = (2R)-3-phospho-glyceroyl phosphate + NADH + H(+)
- Pgk, 3-phosphoglycerate kinase (COG0126; EC 2.7.2.3): AT726_RS06930 (WP_055243362.1, 403 aa)
  (2R)-3-phosphoglycerate + ATP = (2R)-3-phospho-glyceroyl phosphate + ADP
- GpmA, Phosphoglycerate mutase, BPG-dependent (COG0588; EC 5.4.2.11): AT726_RS13175 (WP_237297239.1, 77 aa)
  (2R)-2-phosphoglycerate = (2R)-3-phosphoglycerate
- GpmI, Phosphoglycerate mutase, BPG-independent (COG0696; EC 5.4.2.12): AT726_RS07730 (WP_055276022.1, 513 aa)
  (2R)-2-phosphoglycerate = (2R)-3-phosphoglycerate
- Eno, Enolase (COG0148; EC 4.2.1.11): AT726_RS07740 (WP_006785196.1, 429 aa)
  (2R)-2-phosphoglycerate = phosphoenolpyruvate + H2O
- PykF, Pyruvate kinase (COG0469; EC 2.7.1.40): AT726_RS02770 (WP_068758959.1, 477 aa)
  pyruvate + ATP = phosphoenolpyruvate + ADP + H(+)
Not found in this genome: Glk (COG0837), Hxk (COG5026), OxdD (COG2140), Pfk2 (COG4809), Fba1 (COG3588), FbaB (COG1830), ApgM (COG3635)
